A KEGG organism pathway
Organism: Kwoniella botswanensis (Eukaryotes > Fungi > Basidiomycetes > Tremellomycetes)
The steps and any description are KEGG's general ones. This genome's genes are matched to them by orthology.
Only part of this genome's gene assignments is listed here.

[Reactions]
  Quinolinate => Nicotinate D-ribonucleotide. Nicotinate D-ribonucleotide + Diphosphate + CO2 <=> Quinolinate + 5-Phospho-alpha-D-ribose 1-diphosphate (R03348, EC 2.4.2.19). Catalysed by nicotinate-nucleotide pyrophosphorylase (carboxylating): L199_000537 (90011524).
  Nicotinate D-ribonucleotide <=> Deamino-NAD+. ATP + Nicotinate D-ribonucleotide <=> Diphosphate + Deamino-NAD+ (R03005, EC 2.7.7.1). Catalysed by nicotinamide-nucleotide adenylyltransferase: L199_004675 (90015659).
  Deamino-NAD+ => NAD+. ATP + Deamino-NAD+ + L-Glutamine + H2O <=> AMP + Diphosphate + NAD+ + L-Glutamate (R00257, EC 6.3.5.1). Catalysed by NAD+ synthase (glutamine-hydrolysing): L199_002714 (90013700).
  Succinate semialdehyde => Succinate. Succinate semialdehyde + NAD+ + H2O <=> Succinate + NADH + H+ (R00713, EC 1.2.1.16). Catalysed by succinate-semialdehyde dehydrogenase / glutarate-semialdehyde dehydrogenase: L199_007316 (90018300).
  Succinate semialdehyde => Succinate. Succinate semialdehyde + NADP+ + H2O <=> Succinate + NADPH + H+ (R00714, EC 1.2.1.16, 1.2.1.79). Catalysed by succinate-semialdehyde dehydrogenase / glutarate-semialdehyde dehydrogenase: L199_007316.
  Nicotinate D-ribonucleotide => Nicotinate D-ribonucleoside. Nicotinate D-ribonucleotide + H2O <=> Nicotinate D-ribonucleoside + Orthophosphate (R03346, EC 3.1.3.5). Catalysed by 5'-nucleotidase: L199_002290 (90013277).
  Deamino-NAD+ => Nicotinate D-ribonucleotide. Deamino-NAD+ + H2O <=> AMP + Nicotinate D-ribonucleotide (R03004, EC 3.6.1.22). Catalysed by NAD+ diphosphatase: L199_006587 (90017571).
  NAD+ => Nicotinamide D-ribonucleotide. NAD+ + H2O <=> AMP + Nicotinamide D-ribonucleotide (R00103, EC 3.6.1.22). Catalysed by NAD+ diphosphatase: L199_006587.
  Nicotinamide D-ribonucleotide <=> NAD+. ATP + Nicotinamide D-ribonucleotide <=> Diphosphate + NAD+ (R00137, EC 2.7.7.1). Catalysed by nicotinamide-nucleotide adenylyltransferase: L199_004675.
  NAD+ => Nicotinamide. NAD+ + Histone N6-acetyl-L-lysine + H2O <=> Nicotinamide + Histone-L-lysine + O-Acetyl-ADP-ribose + H+ (R10633, EC 2.3.1.286). Catalysed by NAD-dependent protein deacetylase SIR2: L199_004942 (90015926), L199_005791 (90016775), L199_007681 (90018665).
  NAD+ => Nicotinamide. NAD+ + Protein N6-acetyl-L-lysine + H2O <=> Nicotinamide + Protein lysine + O-Acetyl-ADP-ribose + H+ (R10634, EC 2.3.1.286). Catalysed by NAD-dependent protein deacetylase SIR2: L199_004942, L199_005791, L199_007681.
  Nicotinamide D-ribonucleotide => Nicotinamide-beta-riboside. Nicotinamide D-ribonucleotide + H2O <=> Nicotinamide-beta-riboside + Orthophosphate (R02323, EC 3.1.3.5). Catalysed by 5'-nucleotidase: L199_002290.

The pathway described above: Nicotinate and nicotinamide metabolism - Kwoniella botswanensis
KEGG pathway kbo00760
Class: Metabolism > Metabolism of cofactors and vitamins
